One subsystem of Gut microbiome atlas model msp_0826, a genome-scale metabolic model of unclassified Anaeroplasmataceae (metagenomic species pangenome msp_0826): 5 reactions.
The model file names no subsystems; reactions are grouped by the subsystem or pathway that their identifiers have in BiGG, VMH, KEGG or MetaCyc, so a group may be only a fragment of its pathway.

- H2O + 3-phosphoadenylylsulfate -> Phosphate + H+ + APS in the cytosol. 3'-Phospho-5'-adenylyl sulfate 3'(2')-phosphohydrolase (EC 3.1.3.7), no gene assigned.
- H2O + O2 + S -> H+ + Sulfite in the cytosol. Sulfur:oxygen oxidoreductase (EC 1.13.11.18), no gene assigned.
- H2O + O2 + Sulfite -> H2O2 + Sulfate + H+ in the cytosol. Sulfite:oxygen oxidoreductase (EC 1.8.3.1), no gene assigned.
- Sulfite + Thiocyanate -> HCN + H2S2O3 in the cytosol. thiosulfate:cyanide sulfurtranserase (EC 2.8.1.1), no gene assigned.
- 3-phosphoadenylylsulfate + trdrd -> Adenosine 3-5-bisphosphate + Sulfite + trdox in the cytosol. adenosine 3',5'-bisphosphate,sulfite:oxidized-thioredoxin oxidoreductase (EC 1.8.4.8), no gene assigned.

Subsystem: Sulfur metabolism